Histidine biosynthesis in Neisseria gonorrhoeae FA 1090

Genome GCF_000006845.1 (Betaproteobacteria); 10 of 11 orthologous groups present.

- PrsA, Phosphoribosylpyrophosphate synthetase (COG0462; EC 2.7.6.1): NGO_RS02270 (WP_003687900.1, 327 aa)
  D-ribose 5-phosphate + ATP = 5-phospho-alpha-D-ribose 1-diphosphate + AMP + H(+)
- HisG, ATP phosphoribosyltransferase (COG0040; EC 2.4.2.17): NGO_RS06095 (WP_003689692.1, 221 aa)
  1-(5-phospho-beta-D-ribosyl)-ATP + diphosphate = 5-phospho-alpha-D-ribose 1-diphosphate + ATP
- HisI2, Phosphoribosyl-ATP pyrophosphohydrolase (COG0140; EC 3.6.1.31): NGO_RS00920 (WP_003687491.1, 107 aa)
  1-(5-phospho-beta-D-ribosyl)-ATP + H2O = 1-(5-phospho-beta-D-ribosyl)-5'-AMP + diphosphate + H(+)
- HisI1, Phosphoribosyl-AMP cyclohydrolase (COG0139; EC 3.5.4.19): NGO_RS01050 (WP_003687532.1, 131 aa)
  1-(5-phospho-beta-D-ribosyl)-5'-AMP + H2O = 1-(5-phospho-beta-D-ribosyl)-5-[(5-phospho-beta-D-ribosylamino)methylideneamino]imidazole-4-carboxamide
- HisA, Phosphoribosylformimino-5-aminoimidazole carboxamide ribonucleotide (ProFAR) isomerase (COG0106; EC 5.3.1.16): NGO_RS01060 (WP_003687535.1, 245 aa)
  1-(5-phospho-beta-D-ribosyl)-5-[(5-phospho-beta-D-ribosylamino)methylideneamino]imidazole-4-carboxamide = 5-[(5-phospho-1-deoxy-D-ribulos-1-ylimino)methylamino]-1-(5-phospho-beta-D-ribosyl)imidazole-4-carboxamide
- HisF, Imidazole glycerol-phosphate, synthase subunit (COG0107; EC 4.3.2.10): NGO_RS01055 (WP_003690707.1, 255 aa)
  5-[(5-phospho-1-deoxy-D-ribulos-1-ylimino)methylamino]-1-(5-phospho-beta-D-ribosyl)imidazole-4-carboxamide + L-glutamine = D-erythro-1-(imidazol-4-yl)glycerol 3-phosphate + 5-amino-1-(5-phospho-beta-D-ribosyl)imidazole-4-carboxamide + L-glutamate + H(+)
- HisH, Imidazole glycerol-phosphate synthase, glutamine amidotransferase subunit (COG0118; EC 4.3.2.10): NGO_RS01065 (WP_003687537.1, 212 aa)
  5-[(5-phospho-1-deoxy-D-ribulos-1-ylimino)methylamino]-1-(5-phospho-beta-D-ribosyl)imidazole-4-carboxamide + L-glutamine = D-erythro-1-(imidazol-4-yl)glycerol 3-phosphate + 5-amino-1-(5-phospho-beta-D-ribosyl)imidazole-4-carboxamide + L-glutamate + H(+)
- HisB2, Imidazole glycerol-phosphate dehydratase (COG0131; EC 4.2.1.19): NGO_RS06115 (WP_164920404.1, 303 aa)
  D-erythro-1-(imidazol-4-yl)glycerol 3-phosphate = 3-(imidazol-4-yl)-2-oxopropyl phosphate + H2O
- HisB1/GmhB, Histidinol phosphatase, HAD superfamily (COG0241; EC 3.1.3.15): NGO_RS10495 (WP_003705078.1, 187 aa)
  L-histidinol phosphate + H2O = L-histidinol + phosphate
- HisD, Histidinol dehydrogenase (COG0141; EC 1.1.1.23): NGO_RS06105 (WP_003689697.1, 429 aa)
  L-histidinol + 2 NAD(+) + H2O = L-histidine + 2 NADH + 3 H(+)
Not found in this genome: HIS2 (COG1387)
